L-methionine biosynthesis via de novo pathway in Pseudoduganella dura

Class: Amino-acid biosynthesis. Proteins placed by automatic annotation (unreviewed entries).

Sub-pathway: L-homoserine from L-aspartate
Step 1 of 3: aspartate kinase (EC 2.7.2.4). Genes: GJV26_03365 (A0A6I3XDA1)
  L-aspartate + ATP = 4-phospho-L-aspartate + ADP [RHEA:23776]
Step 2 of 3: aspartate-semialdehyde dehydrogenase (EC 1.2.1.11). Genes: asd (GJV26_20745, A0A6I3XD58)
  L-aspartate 4-semialdehyde + phosphate + NADP(+) = 4-phospho-L-aspartate + NADPH + H(+) [RHEA:24284]

Sub-pathway: L-methionine from L-homocysteine (MetE route)
Step 1 of 1: 5-methyltetrahydropteroyltriglutamate--homocysteine S-methyltransferase (EC 2.1.1.14). Genes: metE (GJV26_12835, A0A6I3XFQ6)
  5-methyltetrahydropteroyltri-L-glutamate + L-homocysteine = tetrahydropteroyltri-L-glutamate + L-methionine [RHEA:21196]

Sub-pathway: L-methionine from L-homocysteine (MetH route)
Step 1 of 1: methionine synthase (EC 2.1.1.13). Genes: metH (GJV26_09505, A0A6I3XLW6)
  (6S)-5-methyl-5,6,7,8-tetrahydrofolate + L-homocysteine = (6S)-5,6,7,8-tetrahydrofolate + L-methionine [RHEA:11172]

Sub-pathway: O-succinyl-L-homoserine from L-homoserine
Step 1 of 1: homoserine O-succinyltransferase (EC 2.3.1.46). Genes: metXS (GJV26_09690, A0A6I3XHV2)
  L-homoserine + succinyl-CoA = O-succinyl-L-homoserine + CoA [RHEA:22008]

Not placed at a step:
Other members. Genes: GJV26_20940 (A0A6I3XNU6)
